Pathway: Riboflavin metabolism - Methylomicrobium lacus
KEGG pathway mlau00740
Organism: Methylomicrobium lacus (Prokaryotes > Bacteria > other Gammaproteobacteria > Methylomicrobium)
The steps and any description are KEGG's general ones. This genome's genes are matched to them by orthology.
Only part of this genome's gene assignments is listed here.
Class: Metabolism > Metabolism of cofactors and vitamins

## Reactions
- 2,5-Diamino-6-(5-phospho-D-ribosylamino)pyrimidin-4(3H)-one => 5-Amino-6-(5'-phosphoribosylamino)uracil. 2,5-Diamino-6-(5-phospho-D-ribosylamino)pyrimidin-4(3H)-one + H2O <=> 5-Amino-6-(5'-phosphoribosylamino)uracil + Ammonia (R03459, EC 3.5.4.26). Catalysed by diaminohydroxyphosphoribosylaminopyrimidine deaminase / 5-amino-6-(5-phosphoribosylamino)uracil reductase: ribD (ACEPPP_11060).
- 5-Amino-6-(5'-phosphoribosylamino)uracil => 5-Amino-6-(5'-phospho-D-ribitylamino)uracil. 5-Amino-6-(5'-phospho-D-ribitylamino)uracil + NADP+ <=> 5-Amino-6-(5'-phosphoribosylamino)uracil + NADPH + H+ (R03458, EC 1.1.1.193). Catalysed by diaminohydroxyphosphoribosylaminopyrimidine deaminase / 5-amino-6-(5-phosphoribosylamino)uracil reductase: ribD.
- 5-Amino-6-(1-D-ribitylamino)uracil + L-3,4-Dihydroxybutan-2-one 4-phosphate => 6,7-Dimethyl-8-(D-ribityl)lumazine. 5-Amino-6-(1-D-ribitylamino)uracil + L-3,4-Dihydroxybutan-2-one 4-phosphate <=> 6,7-Dimethyl-8-(D-ribityl)lumazine + 2 H2O + Orthophosphate (R04457, EC 2.5.1.78). Catalysed by 6,7-dimethyl-8-ribityllumazine synthase: ribE (ACEPPP_11045).
- Reduced FMN => Dimethylbenzimidazole. Reduced FMN + Oxygen <=> Dimethylbenzimidazole + D-Erythrose 4-phosphate + H2O (R09083, EC 1.13.11.79). Catalysed by 5,6-dimethylbenzimidazole synthase: bluB (ACEPPP_09860).
- Dimethylallyl diphosphate => Dimethylallyl phosphate. Dimethylallyl diphosphate + H2O <=> Dimethylallyl phosphate + Orthophosphate (R12896, EC 3.6.1.-). Catalysed by ADP-ribose diphosphatase: ACEPPP_15605.
